# Polycomb repressive complex - Colletes gigas
KEGG pathway cgig03083
Organism: Colletes gigas (Eukaryotes > Animals > Insects > Hymenoptera)
Genes are placed on KEGG's reference pathway by orthology. The organism may not use every step.
Class: Genetic Information Processing > Chromosome

[Genes]
  SkpA (122398002): S-phase kinase-associated protein 1 [K03094]
  CkIIbeta (122398203): casein kinase II subunit beta [K03115]
  Max (122403015): Max protein [K04453]
  122397893: CREB-binding protein isoform X1 [K04498; EC 2.3.1.48]
  Dp (122401853): transcription factor Dp-1 [K04683]
  HDAC1 (122397080): histone deacetylase HDAC1 isoform X1 [K06067; EC 3.5.1.98]
  eff (122397125): ubiquitin-conjugating enzyme E2-17 kDa [K06689; EC 2.3.2.23]
  calypso (122404917): ubiquitin carboxyl-terminal hydrolase calypso [K08588; EC 3.4.19.12]
  122403263: transcription factor YY [K09201]
  FoxK (122397378): forkhead box protein K [K09404]
  sxc (122395377): UDP-N-acetylglucosamine--peptide N-acetylglucosaminyltransferase 110 kDa subunit isoform X1 [K09667; EC 2.4.1.255]
  122397658: jmjC domain-containing histone demethylation protein 1-like isoform X1 [K10276; EC 1.14.11.27]
  Sce (122400110): E3 ubiquitin-protein ligase RING1 isoform X1 [K10695; EC 2.3.2.27]
  Caf1-55 (122398555): histone-binding protein RBBP4 [K10752]
  E(z) (122404142): histone-lysine N-methyltransferase E(z) isoform X1 [K11430; EC 2.1.1.356]
  122398620: chromobox protein 8 [K11455]
  122399991: polyhomeotic-like protein 1 [K11456]
  122403402: polycomb group RING finger protein 4 [K11459]
  Scm (122399399): polycomb protein SCMH1 [K11461]
  122402858: polycomb protein EED [K11462]
  Su(z)12 (122403421): polycomb protein SUZ12 [K11463]
  RYBP (122403265): YY1-associated factor 2 [K11468]
  Asx (122395608): additional sex combs-like protein [K11471]
  Jarid2 (122395216): protein Jumonji [K11478]
  aurB (122404594): aurora kinase B [K11479; EC 2.7.11.1]
  Pcl (122398288): metal regulatory transcription factor 2 [K11485]
  l(3)73Ah (122405251): polycomb group RING finger protein 3 [K11488]
  wap (122405257): DDB1- and CUL4-associated factor 7 [K11805]
  Usp7 (122401929): ubiquitin carboxyl-terminal hydrolase 7 isoform X1 [K11838; EC 3.4.19.12]
  Usp16-45 (122402289): ubiquitin carboxyl-terminal hydrolase 16 isoform X1 [K11844; EC 3.4.19.12]
  122400939: pre-rRNA-processing protein IPI1 [K14827]
  wds (122398524): COMPASS component SWD3 [K14963]
  Hcf (122398031): host cell factor 1 [K14966]
  jing (122397978): zinc finger protein AEBP2 [K17452]
  122397704: methyl-CpG-binding domain protein 5 [K23219]
  122399670: scm-like with four MBT domains protein [K26269]
